L-alanine degradation via dehydrogenase pathway in Mycobacteroides stephanolepidis

Class: Amino-acid degradation. Proteins placed by automatic annotation (unreviewed entries).

Sub-pathway: NH(3) and pyruvate from L-alanine
Step 1 of 1: alanine dehydrogenase (EC 1.4.1.1). Genes: MSTE_03080 (A0A1Z4EZJ2)
  L-alanine + NAD(+) + H2O = pyruvate + NH4(+) + NADH + H(+) [RHEA:18405]
